Organism: Streptomyces luteolifulvus. Proteins placed by automatic annotation (unreviewed entries).

Sub-pathway: betaine aldehyde from choline (cytochrome c reductase route)
Step 1 of 1: choline dehydrogenase (EC 1.1.99.1). Genes: betA (F7R91_10300, A0A6H9V7L3)
  choline + A = betaine aldehyde + AH2 [RHEA:17433]

Pathway: betaine biosynthesis via choline pathway (amine and polyamine biosynthesis) in Streptomyces luteolifulvus.
